Organism: Agrilutibacter terrestris. Proteins placed by automatic annotation (unreviewed entries).

Sub-pathway: phosphatidylethanolamine from CDP-diacylglycerol
Step 2 of 2: phosphatidylserine decarboxylase (EC 4.1.1.65). Genes: psd (H8B22_12945, A0A7H0FWF5)
  a 1,2-diacyl-sn-glycero-3-phospho-L-serine + H(+) = a 1,2-diacyl-sn-glycero-3-phosphoethanolamine + CO2 [RHEA:20828]

Pathway: phosphatidylethanolamine biosynthesis (phospholipid metabolism) in Agrilutibacter terrestris.
